Prephenate biosynthesis in Nitrosospira lacus

Class: Metabolic intermediate biosynthesis. Proteins placed by automatic annotation (unreviewed entries).

Sub-pathway: prephenate from chorismate
Step 1 of 1: chorismate mutase (EC 5.4.99.5); prephenate dehydratase (EC 4.2.1.51). Genes: EBAPG3_013925 (A0A1W6SSK4)
  chorismate = prephenate [RHEA:13897]
  prephenate + H(+) = 3-phenylpyruvate + CO2 + H2O [RHEA:21648]
